Organism: Zoysia japonica ssp. nagirizaki
Source: MapMan bin assignment (PLAZA 5.0)

Genes assigned to this bin (1):
- Zjn_sc00013.1.g10430.1.am.mkhc

MapMan bin: DNA damage response > nonhomologous end-joining (NHEJ) repair > Ku70-Ku80 helicase complex > component KU80
Identifier: 14.4.1.2
Parent bin: DNA damage response > nonhomologous end-joining (NHEJ) repair > Ku70-Ku80 helicase complex
